Organism: Solanum tuberosum
Source: MapMan bin assignment (PLAZA 5.0)

Signal transduction factor (5):
LOC102584960, LOC102594250, LOC102584888, LOC102602930, LOC102603905

IRT1-ubiquitin ligase (1):
- PGSC0003DMG400027445

Regulator (2):
- LOC102590170 (transcription factor bHLH47)
- LOC102583791 (transcription factor bHLH121)

Regulator (1):
LOC102601425

BHLH-Ib-class regulator (1):
- PGSC0003DMG400029853

BHLH-IVa-class regulator (4):
- LOC102584980 (transcription factor bHLH18-like)
- LOC102592498 (transcription factor bHLH18-like)
- LOC102585595 (transcription factor bHLH18-like)
- PGSC0003DMG400030623

MapMan bin: Nutrient uptake > metal homeostasis > iron > regulation
Identifier: 25.4.2.1
Parent bin: Nutrient uptake > metal homeostasis > iron
Child terms with annotated genes: Nutrient uptake > metal homeostasis > iron > regulation > signal transduction factor (PRI1) (5); Nutrient uptake > metal homeostasis > iron > regulation > IRT1-ubiquitin ligase (IDF1) (1); Nutrient uptake > metal homeostasis > iron > regulation > iron homeostasis regulator (POPEYE) (2); Nutrient uptake > metal homeostasis > iron > regulation > iron uptake regulator (FIT) (1); Nutrient uptake > metal homeostasis > iron > regulation > bHLH-Ib-class iron/copper homeostasis regulator (1); Nutrient uptake > metal homeostasis > iron > regulation > bHLH-IVa-class iron homeostasis regulator (4)
